Purine salvage in Salicibibacter kimchii NKC1-1

Genome GCF_003336365.1 (Bacilli); 3 of 5 orthologous groups present.

- XapA, Purine nucleoside phosphorylase (COG0005; EC 2.4.2.1): DT065_RS01555 (WP_114370257.1, 284 aa), DT065_RS01560 (WP_114370259.1, 275 aa)
  (1) a purine D-ribonucleoside + phosphate = a purine nucleobase + alpha-D-ribose 1-phosphate. (2) a purine 2'-deoxy-D-ribonucleoside + phosphate = a purine nucleobase + 2-deoxy-alpha-D-ribose 1-phosphate
- Apt, Adenine/guanine phosphoribosyltransferases (COG0503; EC 2.4.2.7): DT065_RS11495 (WP_114373494.1, 275 aa), DT065_RS18460 (WP_114375880.1, 171 aa)
  AMP + diphosphate = 5-phospho-alpha-D-ribose 1-diphosphate + adenine
- HptA, Hypoxanthine-guanine phosphoribosyltransferase (COG0634; EC 2.4.2.8): DT065_RS11650 (WP_114373551.1, 180 aa)
  IMP + diphosphate = hypoxanthine + 5-phospho-alpha-D-ribose 1-diphosphate
Not found in this genome: DeoD (COG0813), Hpt1 (COG2236)
